One subsystem of Chlorella Ohadii GEM (fayazsoleymani/c_ohadii_GEM), a genome-scale metabolic model of Chlorella ohadii: 5 reactions and 6 genes.

- GTP + alpha-D-mannose 1-phosphate + H+ => GDP-alpha-D-mannose + diphosphate in the cytoplasm. GDP-D-mannose pyrophosphorylase;mannose-1-phosphate-guanyltransferase;mannose-1-phosphate guanylyltransferase (EC 2.7.7.13), encoded by KAI7837580.1.
- GDP-beta-L-galactose + phosphate => beta-L-galactose 1-phosphate + GDP + H+ in the cytoplasm. GDP-L-galactose phosphorylase (EC 2.7.7.69), encoded by KAI7837290.1.
- L-Galactopyranose + NAD+ => L-galactono-1,4-lactone + NADH + H+ in the cytoplasm. L-galactose dehydrogenase (EC 1.1.1.316), encoded by KAI7837383.1.
- 2 Cytochromes-C-Oxidized + L-galactono-1,4-lactone => 2 Cytochromes-C-Reduced + 3 H+ + L-ascorbate in the chloroplast. L-galactono-1,4-lactone dehydrogenase (EC 1.3.2.3), encoded by KAI7838973.1.
- H2O + beta-L-galactose 1-phosphate => phosphate + L-Galactopyranose in the chloroplast. L-galactose-1-phosphate phosphatase;L-galactose 1-phosphate phosphatase_chloroplast (EC 3.1.3.93), encoded by KAI7843873.1 and KAI7844648.1.

Genes: KAI7837580.1, KAI7837290.1, KAI7837383.1, KAI7838973.1, KAI7843873.1, KAI7844648.1

Subsystem: L-ascorbate biosynthesis I (L-galactose pathway)